Pathway: beta-Lactam resistance - Bacteroides intestinalis
KEGG pathway bis01501
Organism: Bacteroides intestinalis (Prokaryotes > Bacteria > Bacteroidota > Bacteroides)
Genes are placed on KEGG's reference pathway by orthology. The organism may not use every step.
Class: Human Diseases > Drug resistance: antimicrobial

Interactions and regulation (reference wiring, genes placed by orthology)
* Key: -> activation, -| inhibition, => induced expression, =| repressed expression, --- binding, -+- dissociation, ..> indirect effect, -/- lost interaction, ... state change.
* bla -| beta-Lactam antibiotics
* beta-Lactam antibiotics -| DXK01_016760 [mrcA]; mrdA; DXK01_003185 [ftsI]; the complex of DXK01_009025 [acrB]/DXK01_009140 [acrB] + DXK01_008060 [acrA] group (DXK01_008060 [acrA], DXK01_009030 [acrA], DXK01_009135 [acrA], DXK01_001610 [acrA]) + DXK01_002010 [tolC] group (DXK01_002010 [tolC], DXK01_018590 [tolC], DXK01_013265 [tolC], DXK01_009190 [tolC], DXK01_008000 [tolC], DXK01_009020 [tolC], DXK01_009145 [oprM], DXK01_001600 [oprM], DXK01_003695 [oprM], DXK01_008070 [oprM])
* beta-Lactam antibiotics -> DXK01_002870 [ampG]/DXK01_010715 [ampG] (indirect effect)
* beta-Lactam antibiotics -> DXK01_010030 [blaR1]/DXK01_001160 [blaR1]
* DXK01_010030 [blaR1]/DXK01_001160 [blaR1] -| DXK01_001155 [blaI]/DXK01_010020 [blaI]/DXK01_017780 [blaI]
* DXK01_001155 [blaI]/DXK01_010020 [blaI]/DXK01_017780 [blaI] =| bla

Genes
* DXK01_002870: AmpG family muropeptide MFS transporter [K08218]
* DXK01_010715: AmpG family muropeptide MFS transporter [K08218]
* DXK01_010030: TonB family protein [K02172]
* DXK01_001160: M56 family metallopeptidase [K02172]
* DXK01_001155: BlaI/MecI/CopY family transcriptional regulator [K02171]
* DXK01_010020: BlaI/MecI/CopY family transcriptional regulator [K02171]
* DXK01_017780: BlaI/MecI/CopY family transcriptional regulator [K02171]
* bla (DXK01_013180): class A beta-lactamase, subclass A2 [K17836; EC 3.5.2.6]
* DXK01_008060: efflux RND transporter periplasmic adaptor subunit [K03585]
* DXK01_009030: efflux RND transporter periplasmic adaptor subunit [K03585]
* DXK01_009135: efflux RND transporter periplasmic adaptor subunit [K03585]
* DXK01_001610: efflux RND transporter periplasmic adaptor subunit [K03585]
* DXK01_009025: efflux RND transporter permease subunit [K18138]
* DXK01_009140: multidrug efflux RND transporter permease subunit [K18138]
* DXK01_009145: efflux transporter outer membrane subunit [K18139]
* DXK01_001600: TolC family protein [K18139]
* DXK01_003695: TolC family protein [K18139]
* DXK01_008070: TolC family protein [K18139]
* DXK01_002010: TolC family protein [K12340]
* DXK01_018590: TolC family protein [K12340]
* DXK01_013265: TolC family protein [K12340]
* DXK01_009190: TolC family protein [K12340]
* DXK01_008000: TolC family protein [K12340]
* DXK01_009020: TolC family protein [K12340]
* DXK01_016760: penicillin-binding protein [K05366; EC 2.4.99.28, 3.4.16.4]
* mrdA (DXK01_008380): penicillin-binding protein 2 [K05515; EC 3.4.16.4]
* DXK01_003185: PASTA domain-containing protein [K03587; EC 3.4.16.4]

Modules complete in this genome
* beta-Lactam resistance, Bla system (M00627)
